Organism: Vibrio marinisediminis. Proteins placed by automatic annotation (unreviewed entries).

Sub-pathway: L-histidine from 5-phospho-alpha-D-ribose 1-diphosphate
Step 1 of 9: ATP phosphoribosyltransferase (EC 2.4.2.17). Genes: hisG (H2O73_09535, A0A7W2FQT6)
  1-(5-phospho-beta-D-ribosyl)-ATP + diphosphate = 5-phospho-alpha-D-ribose 1-diphosphate + ATP [RHEA:18473]
Step 3 of 9: phosphoribosyl-AMP cyclohydrolase (EC 3.5.4.19); phosphoribosyl-ATP diphosphatase (EC 3.6.1.31). Genes: hisI (H2O73_09570, A0A7W2IU00)
  1-(5-phospho-beta-D-ribosyl)-5'-AMP + H2O = 1-(5-phospho-beta-D-ribosyl)-5-[(5-phospho-beta-D-ribosylamino)methylideneamino]imidazole-4-carboxamide [RHEA:20049]
  1-(5-phospho-beta-D-ribosyl)-ATP + H2O = 1-(5-phospho-beta-D-ribosyl)-5'-AMP + diphosphate + H(+) [RHEA:22828]
Step 4 of 9: 1-(5-phosphoribosyl)-5-[(5-phosphoribosylamino)methylideneamino]imidazole-4-carboxamide isomerase (EC 5.3.1.16). Genes: hisA (H2O73_09560, A0A7W2FQV7)
  1-(5-phospho-beta-D-ribosyl)-5-[(5-phospho-beta-D-ribosylamino)methylideneamino]imidazole-4-carboxamide = 5-[(5-phospho-1-deoxy-D-ribulos-1-ylimino)methylamino]-1-(5-phospho-beta-D-ribosyl)imidazole-4-carboxamide [RHEA:15469]
Step 5 of 9: imidazole glycerol-phosphate synthase (EC 4.3.2.10). Genes: hisF (H2O73_09565, A0A7W2ITJ0)
  5-[(5-phospho-1-deoxy-D-ribulos-1-ylimino)methylamino]-1-(5-phospho-beta-D-ribosyl)imidazole-4-carboxamide + L-glutamine = D-erythro-1-(imidazol-4-yl)glycerol 3-phosphate + 5-amino-1-(5-phospho-beta-D-ribosyl)imidazole-4-carboxamide + L-glutamate + H(+) [RHEA:24793]
Step 5 of 9: imidazole glycerol-phosphate synthase (EC 4.3.2.10); glutaminase (EC 3.5.1.2). Genes: hisH (H2O73_09555, A0A7W2FQZ7)
  5-[(5-phospho-1-deoxy-D-ribulos-1-ylimino)methylamino]-1-(5-phospho-beta-D-ribosyl)imidazole-4-carboxamide + L-glutamine = D-erythro-1-(imidazol-4-yl)glycerol 3-phosphate + 5-amino-1-(5-phospho-beta-D-ribosyl)imidazole-4-carboxamide + L-glutamate + H(+) [RHEA:24793]
  L-glutamine + H2O = L-glutamate + NH4(+) [RHEA:15889]
Step 6 of 9: imidazoleglycerol-phosphate dehydratase (EC 4.2.1.19); histidinol-phosphatase (EC 3.1.3.15). Genes: hisB (H2O73_09550, A0A7W2FQV4)
  D-erythro-1-(imidazol-4-yl)glycerol 3-phosphate = 3-(imidazol-4-yl)-2-oxopropyl phosphate + H2O [RHEA:11040]
  L-histidinol phosphate + H2O = L-histidinol + phosphate [RHEA:14465]
Step 7 of 9: histidinol-phosphate transaminase (EC 2.6.1.9). Genes: hisC (H2O73_09545, A0A7W2FR01)
  L-histidinol phosphate + 2-oxoglutarate = 3-(imidazol-4-yl)-2-oxopropyl phosphate + L-glutamate [RHEA:23744]
Step 9 of 9: histidinol dehydrogenase (EC 1.1.1.23). Genes: hisD (H2O73_09540, A0A7W2FQY4)
  L-histidinol + 2 NAD(+) + H2O = L-histidine + 2 NADH + 3 H(+) [RHEA:20641]

Pathway: L-histidine biosynthesis (amino-acid biosynthesis) in Vibrio marinisediminis.
